EMBL GEMs Haliea salexigens DSM 19537: Methylglyoxal Metabolism
Organism: Haliea salexigens DSM 19537
5 reactions and 4 genes.
The model file names no subsystems; reactions are grouped by the subsystem or pathway that their identifiers have in BiGG, VMH, KEGG or MetaCyc, so a group may be only a fragment of its pathway.

reaction | equation | compartment | EC | gene rule | PMID
Lacaldehyde reductase (R-propane-1,2-diol forming) | H+ + D-Lactaldehyde + NADH <-> (R)-Propane-1,2-diol + NAD+ | cytosol | 1.1.1.77 | G533_RS0115690 [WP_027950787_1] | -
Methylglyoxal synthase | Dihydroxyacetone phosphate -> Methylglyoxal + Phosphate | cytosol | 4.2.3.3 | none (spontaneous) | -
Aldose reductase (methylglyoxal) | H+ + Methylglyoxal + NADPH -> Acetol + NADP+ | cytosol | 1.1.1.- | - | -
Lactoylglutathione lyase | Reduced glutathione + Methylglyoxal -> (R)-S-Lactoylglutathione | cytosol | 4.4.1.5 | G533_RS0110450 [WP_027949900_1] | -
Hydroxyacylglutathione hydrolase | H2O + (R)-S-Lactoylglutathione -> Reduced glutathione + H+ + D-Lactate | cytosol | 3.1.2.6 | G533_RS0104675 [WP_027948965_1] or gloB [WP_027949403_1] | -